Pathway: Chagas disease - Ursus maritimus (polar bear)
KEGG pathway umr05142
Organism: Ursus maritimus (polar bear) (Eukaryotes > Animals > Mammals > Carnivora)
Projected from a reference pathway through KEGG orthologs, so not all of it need apply to this organism.
Class: Human Diseases > Infectious disease: parasitic

Interactions and regulation (reference wiring, genes placed by orthology):
  Key: -> activation, -| inhibition, => induced expression, =| repressed expression, --- binding, -+- dissociation, ..> indirect effect, -/- lost interaction, ... state change.
  TLR4 -> TICAM1 (indirect effect)
  TICAM1 => IFNB1; CCL5; 103667270 [CCL2] (indirect effect)
  IFNG -> IFNGR1/IFNGR2
  IFNGR1/IFNGR2 -> NOS2 (indirect effect)
  TNF -> TNFRSF1A
  TNFRSF1A -> NOS2 (indirect effect)
  the complex of TLR6 + 103658031 [TLR2] -> MYD88
  MYD88 -> IRAK1/IRAK4
  MYD88 -> NOS2 (indirect effect)
  IRAK1/IRAK4 -> TRAF6
  TRAF6 -> MAP2K4; IKBKG/CHUK/IKBKB (indirect effect)
  TRAF6 -> MAPK3/MAPK1; MAPK14 group (MAPK14, MAPK13, MAPK11, MAPK12) (phosphorylation, indirect effect)
  MAP2K4 -> MAPK8/MAPK10/MAPK9 (phosphorylation)
  MAPK8/MAPK10/MAPK9 -> FOS/JUN (phosphorylation)
  FOS/JUN => IFNB1; CCL5; 103667270 [CCL2]; TNF; IL12A/IL12B; IL6; CXCL8; 103667297 [CCL3]/103667298 [CCL3]/103667299 [CCL3]
  MAPK14 group -> FOS/JUN
  MAPK14 group -> PPP2R1A group (PPP2R1A, PPP2R1B, PPP2R2C, PPP2R2D, PPP2R2B, PPP2R2A, PPP2CB, PPP2CA) (indirect effect)
  PPP2R1A group -| IRAK1/IRAK4 (dephosphorylation)
  MAPK3/MAPK1 -> FOS/JUN
  IKBKG/CHUK/IKBKB phosphorylates NFKBIA
  NFKBIA -+- NFKB1/RELA
  NFKB1/RELA -> PPP2R1A group
  NFKB1/RELA => IL1B
  CALR -| 103666575 [C1QA]
  IL10 -| NOS2 (indirect effect)
  TGFB1/TGFB2/TGFB3 -| NOS2 (indirect effect)
  103665896 [ACE]/103665897 [ACE] -| KNG1
  KNG1 -> BDKRB2
  BDKRB2 -> GNAQ group (GNAQ, GNA11, GNA14, GNA15)
  GNAQ group -> PLCB1 group (PLCB1, PLCB4, PLCB3, 103673552 [PLCB], 121099746 [PLCB]) (indirect effect)
  GNAI1 group (GNAI1, GNAI2, GNAI3, GNAO1) -> PLCB1 group (indirect effect)
  GNAL/103670935 [GNAS]/103670936 [GNAS] -> ADCY1 (indirect effect)
  PIK3R1 group (PIK3R1, PIK3R3, PIK3R2, PIK3CD, PIK3CA, PIK3CB) -> AKT2/AKT3/AKT1 via Phosphatidylinositol-3,4,5-trisphosphate
  FASLG -> FAS
  FAS -> FADD
  FADD -> CASP8
  TNFRSF1A -> FADD (indirect effect)
  the complex of TGFBR1 + TGFBR2 -> SMAD2 (phosphorylation)
  SMAD2 => SERPINE1
  FAS -> CASP8 (indirect effect)
  CASP8 -> NFKBIA (indirect effect)
  NFKB1/RELA => IL2
  CD3D group (CD3D, CD3E, CD3G, CD247) -> CASP8 (indirect effect)

Genes:
  PIK3CD (103666874): phosphatidylinositol 4,5-bisphosphate 3-kinase catalytic subunit delta isoform [K00922; EC 2.7.1.153]
  PIK3CA (103676125): phosphatidylinositol 4,5-bisphosphate 3-kinase catalytic subunit alpha isoform [K00922; EC 2.7.1.153]
  PIK3CB (103678592): phosphatidylinositol 4,5-bisphosphate 3-kinase catalytic subunit beta isoform isoform X1 [K00922; EC 2.7.1.153]
  103665896: angiotensin-converting enzyme isoform X1 [K01283; EC 3.4.15.1]
  103665897: angiotensin-converting enzyme-like protein Ace3 [K01283; EC 3.4.15.1]
  FADD (103671072): FAS-associated death domain protein [K02373]
  NFKB1 (103677947): nuclear factor NF-kappa-B p105 subunit isoform X1 [K02580]
  PIK3R1 (103663617): phosphatidylinositol 3-kinase regulatory subunit alpha isoform X3 [K02649]
  PIK3R3 (103670766): phosphatidylinositol 3-kinase regulatory subunit gamma [K02649]
  PIK3R2 (103675162): phosphatidylinositol 3-kinase regulatory subunit beta [K02649]
  TNF (103682322): tumor necrosis factor [K03156]
  TNFRSF1A (103656234): tumor necrosis factor receptor superfamily member 1A isoform X1 [K03158]
  TRAF6 (103659308): TNF receptor-associated factor 6 [K03175; EC 2.3.2.27]
  PPP2R1A (103657330): serine/threonine-protein phosphatase 2A 65 kDa regulatory subunit A alpha isoform isoform X5 [K03456]
  PPP2R1B (103662531): serine/threonine-protein phosphatase 2A 65 kDa regulatory subunit A beta isoform isoform X1 [K03456]
  KNG1 (103676052): kininogen-1 isoform X1 [K03898]
  BDKRB2 (103669660): B2 bradykinin receptor [K03916]
  SERPINE1 (103670125): plasminogen activator inhibitor 1 [K03982]
  103666575: complement C1q subcomponent subunit A-like [K03986]
  C3 (103681871): complement C3 [K03990]
  PPP2R2C (103658340): protein phosphatase 2, regulatory subunit B, gamma [K04354]
  PPP2R2D (103658377): serine/threonine-protein phosphatase 2A 55 kDa regulatory subunit B delta isoform isoform X3 [K04354]
  PPP2R2B (103663691): serine/threonine-protein phosphatase 2A 55 kDa regulatory subunit B beta isoform isoform X1 [K04354]
  PPP2R2A (103673291): serine/threonine-protein phosphatase 2A 55 kDa regulatory subunit B alpha isoform isoform X1 [K04354]
  MAPK3 (103657827): mitogen-activated protein kinase 3 isoform X1 [K04371; EC 2.7.11.24]
  MAPK1 (103669286): mitogen-activated protein kinase 1 [K04371; EC 2.7.11.24]
  FOS (103671011): proto-oncogene c-Fos [K04379]
  PPP2CB (103659105): serine/threonine-protein phosphatase 2A catalytic subunit beta isoform [K04382; EC 3.1.3.16]
  PPP2CA (121100753): serine/threonine-protein phosphatase 2A catalytic subunit alpha isoform [K04382; EC 3.1.3.16]
  TGFBR2 (103682015): TGF-beta receptor type-2 [K04388; EC 2.7.11.30]
  FASLG (103668115): tumor necrosis factor ligand superfamily member 6 [K04389]
  FAS (103661934): tumor necrosis factor receptor superfamily member 6 [K04390]
  CASP8 (103659742): caspase-8 isoform X1 [K04398; EC 3.4.22.61]
  MAP2K4 (103660510): dual specificity mitogen-activated protein kinase kinase 4 [K04430; EC 2.7.12.2]
  MAPK8 (103667893): mitogen-activated protein kinase 8 isoform X1 [K04440; EC 2.7.11.24]
  MAPK10 (103676947): mitogen-activated protein kinase 10 isoform X1 [K04440; EC 2.7.11.24]
  MAPK9 (103679990): mitogen-activated protein kinase 9 isoform X1 [K04440; EC 2.7.11.24]
  MAPK14 (103665451): mitogen-activated protein kinase 14 isoform X1 [K04441; EC 2.7.11.24]
  MAPK13 (103665538): mitogen-activated protein kinase 13 [K04441; EC 2.7.11.24]
  MAPK11 (103674004): mitogen-activated protein kinase 11 [K04441; EC 2.7.11.24]
  MAPK12 (103674115): mitogen-activated protein kinase 12 [K04441; EC 2.7.11.24]
  JUN (103670861): transcription factor AP-1 [K04448]
  AKT2 (103661038): RAC-beta serine/threonine-protein kinase isoform X1 [K04456; EC 2.7.11.1]
  AKT3 (103666688): RAC-gamma serine/threonine-protein kinase isoform X1 [K04456; EC 2.7.11.1]
  AKT1 (103676878): RAC-alpha serine/threonine-protein kinase [K04456; EC 2.7.11.1]
  CHUK (103658916): inhibitor of nuclear factor kappa-B kinase subunit alpha [K04467; EC 2.7.11.10]
  SMAD2 (103663939): mothers against decapentaplegic homolog 2 isoform X1 [K04500]
  IL1B (103671495): interleukin-1 beta isoform X2 [K04519]
  GNAO1 (103673898): guanine nucleotide-binding protein G(o) subunit alpha isoform X1 [K04534]
  GNAI1 (103658775): guanine nucleotide-binding protein G(i) subunit alpha-1 [K04630]
  GNAI2 (103674803): guanine nucleotide-binding protein G(i) subunit alpha-2 [K04630]
  GNAI3 (103675000): guanine nucleotide-binding protein G(i) subunit alpha-3 [K04630]
  103670935: guanine nucleotide-binding protein G(s) subunit alpha [K04632]
  103670936: guanine nucleotide-binding protein G(s) subunit alpha [K04632]
  GNAL (103673377): guanine nucleotide-binding protein G(olf) subunit alpha [K04633]
  GNAQ (103663281): guanine nucleotide-binding protein G(q) subunit alpha [K04634]
  GNA11 (103681813): guanine nucleotide-binding protein subunit alpha-11 [K04635]
  GNA14 (103663280): guanine nucleotide-binding protein subunit alpha-14 [K04636]
  GNA15 (103681670): guanine nucleotide-binding protein subunit alpha-15 [K04637]
  TGFBR1 (103678627): TGF-beta receptor type-1 isoform X1 [K04674; EC 2.7.11.30]
  IFNG (103656858): interferon gamma [K04687]
  MYD88 (103680724): myeloid differentiation primary response protein MyD88 isoform X1 [K04729]
  IRAK1 (103679690): interleukin-1 receptor-associated kinase 1 [K04730; EC 2.7.11.1]
  IRAK4 (103675405): interleukin-1 receptor-associated kinase 4 isoform X1 [K04733; EC 2.7.11.1]
  NFKBIA (103666055): NF-kappa-B inhibitor alpha [K04734]
  RELA (103679584): transcription factor p65 [K04735]
  IFNGR1 (103663370): interferon gamma receptor 1 [K05132]
  IFNGR2 (103673221): interferon gamma receptor 2 [K05133]
  IL6 (103658871): interleukin-6 [K05405]
  IL12A (103681335): interleukin-12 subunit alpha [K05406]
  103667297: C-C motif chemokine 3 [K05408]
  103667298: C-C motif chemokine 3 [K05408]
  103667299: C-C motif chemokine 3 [K05408]
  IFNB1 (103662150): interferon beta [K05415]
  IL12B (103664531): interleukin-12 subunit beta isoform X1 [K05425]
  IL2 (103661804): interleukin-2 [K05429]
  IL10 (103657674): interleukin-10 [K05443]
  TICAM1 (103681847): TIR domain-containing adapter molecule 1 [K05842]
  103673552: 1-phosphatidylinositol 4,5-bisphosphate phosphodiesterase beta-2 [K05858; EC 3.1.4.11]
  PLCB1 (103674425): 1-phosphatidylinositol 4,5-bisphosphate phosphodiesterase beta-1 isoform X1 [K05858; EC 3.1.4.11]
  PLCB4 (103674426): 1-phosphatidylinositol 4,5-bisphosphate phosphodiesterase beta-4 [K05858; EC 3.1.4.11]
  PLCB3 (103679549): 1-phosphatidylinositol 4,5-bisphosphate phosphodiesterase beta-3 [K05858; EC 3.1.4.11]
  121099746: 1-phosphatidylinositol 4,5-bisphosphate phosphodiesterase beta-2 isoform X1 [K05858; EC 3.1.4.11]
  CD3D (103662337): T-cell surface glycoprotein CD3 delta chain [K06450]
  CD3E (103662338): T-cell surface glycoprotein CD3 epsilon chain [K06451]
  CD3G (103662336): T-cell surface glycoprotein CD3 gamma chain [K06452]
  CD247 (103667447): T-cell surface glycoprotein CD3 zeta chain isoform X1 [K06453]
  IKBKB (103677059): inhibitor of nuclear factor kappa-B kinase subunit beta [K07209; EC 2.7.11.10]
  IKBKG (103679680): NF-kappa-B essential modulator isoform X1 [K07210]
  ADCY1 (103674675): adenylate cyclase type 1 [K08041; EC 4.6.1.1]
  CALR (103682146): calreticulin [K08057]
  CXCL8 (103665307): interleukin-8 [K10030]
  103658031: toll-like receptor 2 [K10159]
  TLR4 (103670382): toll-like receptor 4 [K10160]
  TLR6 (103672667): toll-like receptor 6 [K10169]
  CCL5 (103667294): C-C motif chemokine 5 [K12499]
  NOS2 (103667420): nitric oxide synthase, inducible [K13241; EC 1.14.13.39]
  TGFB1 (103677394): transforming growth factor beta-1 proprotein isoform X1 [K13375]
  TGFB2 (103658194): transforming growth factor beta-2 proprotein isoform X1 [K13376]
  TGFB3 (103670922): transforming growth factor beta-3 proprotein [K13377]
  103667270: C-C motif chemokine 2 [K14624]
